Carbamoyl phosphate degradation in Clostridium tagluense

Class: Metabolic intermediate metabolism. Proteins placed by automatic annotation (unreviewed entries).

Sub-pathway: CO(2) and NH(3) from carbamoyl phosphate
Step 1 of 1: carbamate kinase (EC 2.7.2.2). Genes: arcC_1 (Ctaglu_00210, A0A401UFT9), arcC_2 (Ctaglu_18090, A0A401UKW0), arcC_3 (Ctaglu_35990, A0A401UR30)
  hydrogencarbonate + NH4(+) + ATP = carbamoyl phosphate + ADP + H2O + H(+) [RHEA:10152]
